895890 targets
Arabidopsis lyrata, PlantRegMap

Method: promoter scan with the factor's binding motif, no further support

Genes with the motif in their promoter (671):
311263 312582 313512 314037 315176 315436 315717 316721 316768 316772 317170 317317 318028 319057 319618 319762 320621 322553 323064 323850 323966 324745 326886 328561 329014
329032 329738 330428 330742 331828 332760 333274 333465 334155 334454 334514 335316 336484 336537 337008 337040 337131 338342 338867 341414 342328 342794 343860 344719 346360
346366 347478 351441 351666 351968 354113 354800 355149 355993 356470 358455 358841 470081 470196 470374 470417 470480 470604 470624 470714 470768 471071 471079 471128 471140
471280 471289 471429 471476 471553 471702 472014 472189 472201 472206 472262 472263 472283 472349 472406 472492 472707 472711 472714 472736 473178 473259 473338 473397 473438
473822 473850 474180 474435 474479 474507 474606 474876 474917 474978 474990 475002 475057 475076 475149 475189 475301 475320 475365 475717 475725 475801 475810 475826 476009
476039 476146 476202 476506 476539 476721 476794 476817 477013 477491 477504 477555 477590 477665 477844 477944 477989 478058 478145 478225 478226 478240 478272 478343 478568
478601 478613 478733 478740 478834 478842 478917 478996 479067 479119 479158 479187 479200 479367 479395 479510 479543 479607 479672 479814 480003 480296 480389 480439 480581
480729 480920 481003 481021 481078 481149 481157 481181 481233 481234 481248 481311 481335 481377 481490 481526 481629 481668 481669 481696 481703 481852 481872 481880 481905
481907 481974 482001 482157 482212 482238 482251 482337 482462 482489 482801 482864 482959 482976 483133 483226 483328 483346 483548 483572 483673 483707 483815 483923 483934
483986 484136 484240 484384 484493 484510 484555 484578 484661 484673 484707 484849 485016 485109 485161 485198 485399 485457 485507 485510 485533 485811 485830 486045 486048
486057 486299 486687 486708 486718 486765 486818 486819 486886 486939 486997 487036 487074 487274 487347 487372 487373 487479 487831 487839 487913 487924 487948 487950 488035
488292 488350 488367 488807 488808 489011 489059 489098 489123 489371 489451 489488 489576 489599 489637 489770 489863 489873 490058 490540 490700 490889 491159 491162 491295
491309 491310 491320 491501 491574 491744 491807 491836 491894 492001 492004 492011 492020 492048 492200 492220 492300 492339 492543 492641 492829 492909 492935 492990 493155
493314 493483 493487 493493 493528 493544 493583 493617 494007 494080 494274 494370 494426 494458 494475 494510 494728 494802 494873 494917 495036 495077 495210 495706 495841
495852 495875 496044 496159 496200 496258 496278 496358 496396 496561 496835 497111 497148 497185 497207 497212 497387 497440 887824 887849 887896 887974 888351 888512 889231
889350 889401 890072 890529 890707 890791 891098 891152 891309 891448 891470 891473 891827 892054 892255 892256 892258 892441 893355 893401 893817 894063 894311 894711 894837
894936 895424 895457 896276 896386 897421 897900 899503 899596 899725 899919 900228 900583 900594 901522 902169 902253 902586 902607 903004 903443 903949 905320 905423 905641
906436 906509 906811 906988 907319 907951 907956 907958 908032 908084 910067 910275 910761 910897 911137 911565 911627 911690 912079 912222 912233 913002 913198 913401 914034
914165 914202 914885 915038 915154 915586 915783 915903 915921 916278 916667 916823 916949 917425 917794 918720 918991 919150 919314 919349 919466 919505 919872 920055 920106
920107 920243 920353 920924 921240 921335 921640 921796 921839 921990 922208 922220 922235 922516 922661 922754 922933 923116 923317 923318 923368 923499 923672 924027 924211
924338 924418 924520 924687 924804 924840 924852 924912 924991 925028 925053 925191 925251 925289 925383 925390 925426 925625 925638 925745 925747 926050 926115 926120 926203
926296 926502 926656 926777 926966 927067 927229 927977 928004 928035 928292 928368 928610 928624 928678 928707 928910 928973 929724 929946 930033 930150 930434 930544 930903
931036 931187 931277 931392 931408 931794 931808 931830 931889 931891 932206 932662 932907 933170 933747 933846 934391 934441 935099 935283 935463 935464 935696 935697 935971
936085 936117 936189 936218 936446 936453 936463 936693 937196 937228 937316 937524 937723 937812 937965 938156 938177 938486 938862 939212 939601 939640 939890 940592 940609
941057 941156 941199 941255 941402 941495 942001 942195 942323 942608 942641 942699 943165 943395 943439 943621 943622 943887 943936 943943 944003 944156 944546 944827 944922
944926 945044 945082 945279 946568 946682 946902 946906 946972 947314 947442 947913 947953 947977 948117 948472 948474 948566 948640 948689 948765 948846 948847 948855 948883
948901 949022 949044 949097 949236 949314 949563 949717 950025 950512 950681 950998 951297 951445 951498 951932 952162 952170 952183 952452 952633
